One subsystem of EMBL GEMs Actinospica robiniae DSM 44927, a genome-scale metabolic model of Actinospica robiniae DSM 44927: 4 reactions and 5 genes.
The model file names no subsystems; reactions are grouped by the subsystem or pathway that their identifiers have in BiGG, VMH, KEGG or MetaCyc, so a group may be only a fragment of its pathway.

reaction | equation | compartment | EC | gene rule | PMID
D Fructose 1 phosphate D glyceraldehyde 3 phosphate lyase | D-Fructose 1-phosphate <-> Dihydroxyacetone phosphate + D-Glyceraldehyde | cytosol | 4.1.2.13 | WP_034261185.1 | -
Mannose 1 phosphate guanylyltransferase | GTP + H+ + D-Mannose 1-phosphate -> GDP-D-mannose + Diphosphate | cytosol | 2.7.7.13 | WP_034264767.1 or WP_034267518.1 or WP_034270166.1 | -
L-rhamnose transport via proton symport | H+ [extracellular space] + L-Rhamnose [extracellular space] -> H+ [cytosol] + L-Rhamnose [cytosol] | several | - | - | -
D sorbitol dehydrogenase  D fructose producing | NAD+ + D-Sorbitol -> D-Fructose + H+ + NADH | cytosol | 1.1.1.15 | WP_034263677.1 | -

Subsystem: Fructose and mannose metabolism